One subsystem of Gut microbiome atlas model msp_0507, a genome-scale metabolic model of unclassified Lachnospiraceae (metagenomic species pangenome msp_0507): 11 reactions.
The model file names no subsystems; reactions are grouped by the subsystem or pathway that their identifiers have in BiGG, VMH, KEGG or MetaCyc, so a group may be only a fragment of its pathway.

1. (R)-2-Methyl-3-oxopropanoyl-CoA CoA-carbonylmutase, EC 5.4.99.2
   L-methylmalonyl-CoA ⇌ Succinyl-CoA  (cytosol)

2. L-Leucine:2-oxoglutarate aminotransferase, EC 2.6.1.42, 2.6.1.6, 2.6.1.67
   2-Oxoglutarate + L-Leucine ⇌ L-Glutamate + 4MOP  (cytosol)

3. L-Valine:2-oxoglutarate aminotransferase, EC 2.6.1.42, 2.6.1.6
   2-Oxoglutarate + L-Valine ⇌ L-Glutamate + 3-Methyl-2-oxobutanoate  (cytosol)

4. L-Isoleucine:2-oxoglutarate aminotransferase, EC 2.6.1.42
   2-Oxoglutarate + L-Isoleucine ⇌ L-Glutamate + 3MOP  (cytosol)

5. L-3-Amino-isobutanoate:2-oxoglutarate aminotransferase, EC 2.6.1.22
   2-Oxoglutarate + L-3-Amino-isobutyrate ⇌ L-Glutamate + 3-Oxo-2-methylpropanoate  (cytosol)

6. Propanoyl-CoA:carbon-dioxide ligase (ADP-forming), EC 6.4.1.3
   ATP + Propionyl-CoA + H2CO3 → ADP + Phosphate + H+ + D-methylmalonyl-CoA  (cytosol)

7. 3-Hydroxyisopentyl-CoA hydro-lyase, EC 4.2.1.17
   3-Hydroxyisovaleryl-CoA → H2O + Dimethylacryloyl-CoA  (cytosol)

8. 3-Methylcrotonoyl-CoA:carbon-dioxide ligase (ADP-forming), EC 6.4.1.4
   ATP + H2CO3 + Dimethylacryloyl-CoA ⇌ ADP + Phosphate + H+ + 3-Methylglutaconyl-CoA  (cytosol)

9. (2S,3S)-3-Hydroxy-2-methylbutanoyl-CoA hydro-liase, EC 4.2.1.17
   2-methyl-3-hydroxy-butyryl-CoA ⇌ H2O + Tiglyl-CoA  (cytosol)

10. (S)-3-Hydroxyisobutyryl-CoA hydro-lyase, EC 4.2.1.17
   H2O + Methacrylyl-CoA ⇌ (S)-3-Hydroxyisobutyryl-CoA  (cytosol)

11. (S)-3-Hydroxyisobutyryl-CoA hydrolase, EC 3.1.2.4
   H2O + (S)-3-Hydroxyisobutyryl-CoA → CoA + H+ + 3-Hydroxyisobutyrate  (cytosol)

Subsystem: Valine, leucine and isoleucine degradation